Serotonin biosynthesis in Alligator sinensis

Class: Aromatic compound metabolism. Proteins placed by automatic annotation (unreviewed entries).

Sub-pathway: serotonin from L-tryptophan
Step 1 of 2: tryptophan 5-monooxygenase (EC 1.14.16.4). Genes: TPH2 (A0A1U7RUT7), TPH1 (A0A1U7S034)
  (6R)-L-erythro-5,6,7,8-tetrahydrobiopterin + L-tryptophan + O2 = 5-hydroxy-L-tryptophan + (4aS,6R)-4a-hydroxy-L-erythro-5,6,7,8-tetrahydrobiopterin [RHEA:16709]
